Tetrahydrobiopterin metabolism in Streptococcus agalactiae ERR2221173
Subsystem of AGORA2 Streptococcus agalactiae ERR2221173, a genome-scale metabolic model of Streptococcus agalactiae ERR2221173, version 2.01. It holds 3 reactions and 3 genes.

1. 6, 7-Dihydropteridine Reductase, EC 1.5.1.34
   6,7-dihydrobiopterin + proton + Nicotinamide adenine dinucleotide - reduced → Nicotinamide adenine dinucleotide + 5,6,7,8-tetrahydrobiopterin  (cytosol)
   Genes: ERR2221173.contigs.RAST.CDS.219 or ERR2221173.contigs.RAST.CDS.1958

2. GTP Cyclohydrolase I, EC 3.5.4.16
   GTP + Water → 7,8-dihydroneopterin 3-triphosphate(4-) + Formate + proton  (cytosol)
   Genes: ERR2221173.contigs.RAST.CDS.883

3. NADPH:6, 7-Dihydropteridine Oxidoreductase Ec:1.5.1.34
   6,7-dihydrobiopterin + proton + Nicotinamide adenine dinucleotide phosphate - reduced → Nicotinamide adenine dinucleotide phosphate + 5,6,7,8-tetrahydrobiopterin  (cytosol)
   Genes: ERR2221173.contigs.RAST.CDS.1958 or ERR2221173.contigs.RAST.CDS.219

Genes: ERR2221173.contigs.RAST.CDS.219, ERR2221173.contigs.RAST.CDS.1958, ERR2221173.contigs.RAST.CDS.883